A KEGG organism pathway
Organism: Talpa occidentalis (Iberian mole) (Eukaryotes > Animals > Mammals > Eulipotyphla)
Projected from a reference pathway through KEGG orthologs, so not all of it need apply to this organism.

Reaction sequence 1:
1) Lactosylceramide => Globotriaosylceramide. UDP-D-galactose + Lactosylceramide <=> UDP + Globotriaosylceramide (R05960, EC 2.4.1.228). Catalysed by lactosylceramide 4-alpha-galactosyltransferase: A4GALT (119247181), 119251252, 119251299.
2) Globotriaosylceramide => Globoside. UDP-N-acetyl-D-galactosamine + Globotriaosylceramide <=> UDP + Globoside (R05962, EC 2.4.1.79). Catalysed by galactosylgalactosylglucosylceramide beta-D-acetylgalactosaminyltransferase: B3GALNT1 (119257657).

Further reactions:
  Lactosylceramide => iGb3-Cer. UDP-D-galactose + Lactosylceramide <=> UDP + iGb3-Cer (R11320, EC 2.4.1.87). Catalysed by alpha-1,3-galactosyltransferase 2: A3GALT2 (119236484).
  iGb3-Cer => iGb4-Cer. UDP-N-acetyl-D-galactosamine + iGb3-Cer <=> UDP + iGb4-Cer (R11321, EC 2.4.1.79). Catalysed by galactosylgalactosylglucosylceramide beta-D-acetylgalactosaminyltransferase: B3GALNT1.
  iGb4-Cer => (Gal)2 (GalNAc)2 (Glc)1 (Cer)1. UDP-N-acetyl-D-galactosamine + iGb4-Cer <=> UDP + G02977 (R11322, EC 2.4.1.88). Catalysed by globoside alpha-N-acetylgalactosaminyltransferase: GBGT1 (119231237).
  Globotriaosylceramide => Lactosylceramide. H2O + Globotriaosylceramide <=> D-Galactose + Lactosylceramide (R05961, EC 3.2.1.22). Catalysed by alpha-galactosidase: GLA (119246026).
  Globoside => Globotriaosylceramide. H2O + Globoside <=> N-Acetyl-D-galactosamine + Globotriaosylceramide (R05963, EC 3.2.1.52). Catalysed by hexosaminidase: HEXA (119238815), HEXB (119260691).
  (Gal)4 (GalNAc)1 (Glc)1 (GlcNAc)1 (Cer)1 => (Gal)4 (GalNAc)1 (Glc)1 (GlcNAc)1 (LFuc)1 (Cer)1. GDP-L-fucose + G00103 <=> GDP + G00104 (R05904, EC 2.4.1.152). Catalysed by 4-galactosyl-N-acetylglucosaminide 3-alpha-L-fucosyltransferase: FUT9 (119252707).
  Galactosylgloboside => Monosialylgalactosylgloboside. CMP-N-acetylneuraminate + Galactosylgloboside <=> CMP + Monosialylgalactosylgloboside (R05967, EC 2.4.3.2). Catalysed by beta-galactoside alpha-2,3-sialyltransferase (sialyltransferase 4A): ST3GAL1 (119237524); beta-galactoside alpha-2,3-sialyltransferase (sialyltransferase 4B): ST3GAL2 (119249059).
  Monosialylgalactosylgloboside => V3(NeuAc)2-Gb5Cer. Monosialylgalactosylgloboside + CMP-N-acetylneuraminate <=> V3(NeuAc)2-Gb5Cer + CMP (R13175, EC 2.4.3.8). Catalysed by alpha-N-acetylneuraminate alpha-2,8-sialyltransferase (sialyltransferase 8A): ST8SIA1 (119247638).
  Galactosylgloboside => Globo-H. GDP-L-fucose + Galactosylgloboside <=> GDP + Globo-H (R05968, EC 2.4.1.69). Catalysed by galactoside 2-L-fucosyltransferase 1/2: 119249527, 119249528, FUT1 (119249532).
  Globo-H => Globo-A. Globo-H + UDP-N-acetyl-D-galactosamine <=> Globo-A + UDP (R13171, EC 2.4.1.40). Catalysed by histo-blood group ABO system transferase: ABO (119230358), 119231020, 119250209.
  Globo-H => Globo-B. Globo-H + UDP-D-galactose <=> Globo-B + UDP (R13172, EC 2.4.1.37). Catalysed by histo-blood group ABO system transferase: ABO, 119231020, 119250209.
  Globoside => Forssman antigen. UDP-N-acetyl-D-galactosamine + Globoside <=> UDP + Forssman antigen (R05965, EC 2.4.1.88). Catalysed by globoside alpha-N-acetylgalactosaminyltransferase: GBGT1.
  Forssman antigen => Globoside. H2O + Forssman antigen <=> N-Acetyl-D-galactosamine + Globoside (R05966, EC 3.2.1.49). Catalysed by alpha-N-acetylgalactosaminidase: NAGA (119247191).
  Globoside => IV4-alpha-Gal-Gb4Cer. UDP-D-galactose + Globoside <=> UDP + IV4-alpha-Gal-Gb4Cer (R11376, EC 2.4.1.228). Catalysed by lactosylceramide 4-alpha-galactosyltransferase: A4GALT, 119251252, 119251299.
  IV4-alpha-Gal-Gb4Cer => NORint. UDP-N-acetyl-D-galactosamine + IV4-alpha-Gal-Gb4Cer <=> UDP + NORint (R11379, EC 2.4.1.79). Catalysed by galactosylgalactosylglucosylceramide beta-D-acetylgalactosaminyltransferase: B3GALNT1.
  NORint => NOR2 antigen. UDP-D-galactose + NORint <=> UDP + NOR2 antigen (R11377, EC 2.4.1.228). Catalysed by lactosylceramide 4-alpha-galactosyltransferase: A4GALT, 119251252, 119251299.

The pathway described above: Glycosphingolipid biosynthesis - globo and isoglobo series - Talpa occidentalis (Iberian mole)
KEGG pathway tod00603
Class: Metabolism > Glycan biosynthesis and metabolism

Modules complete in this genome:
  Glycosphingolipid biosynthesis, globo-series, LacCer => Gb4Cer (M00068)
